# MAPK signaling pathway - fly - Sinocyclocheilus anshuiensis
KEGG pathway sanh04013
Organism: Sinocyclocheilus anshuiensis (Eukaryotes > Animals > Fishes > Cypriniformes)
Projected from a reference pathway through KEGG orthologs, so not all of it need apply to this organism.
Class: Environmental Information Processing > Signal transduction

Interactions and regulation (reference wiring, genes placed by orthology):
  Key: -> activation, -| inhibition, => induced expression, =| repressed expression, --- binding, -+- dissociation, ..> indirect effect, -/- lost interaction, ... state change.
  107677280 [EGFR] group (107677280 [EGFR], 107681784 [EGFR], 107690979 [EGFR], 107691124 [EGFR]) -> shc1/107677023 [SHC1]
  shc1/107677023 [SHC1] -> sos1 group (sos1, 107654947 [SOS], 107665896 [SOS], 107683816 [SOS])
  sos1 group -> kras/107653435 [KRAS]/107675456 [KRAS]
  kras/107653435 [KRAS]/107675456 [KRAS] -> braf/107655608 [BRAF]
  braf/107655608 [BRAF] --- ywhaqa group (ywhaqa, ywhabb, ywhaqb, ywhabl, 107657663 [YWHAB_Q_Z], 107666107 [YWHAB_Q_Z], 107672854 [YWHAB_Q_Z], 107674035 [YWHAB_Q_Z], 107693242 [YWHAB_Q_Z], 107696406 [YWHAB_Q_Z], 107698656 [YWHAB_Q_Z], 107702878 [YWHAB_Q_Z])
  braf/107655608 [BRAF] phosphorylates map2k1/107672217 [MAP2K1]
  map2k1/107672217 [MAP2K1] phosphorylates mapk1 group (mapk1, 107668740 [ERK], 107686994 [ERK], 107690275 [ERK])
  mapk1 group -| 107665116 [CIC]; etv6 (phosphorylation)
  107665116 [CIC] =| nr2e1/107696079 [NR2E1]
  etv6 =| 107657216 [PROX1]
  107669512 [RASA1] -| kras/107653435 [KRAS]/107675456 [KRAS]
  107693086 [ROS1] -> 107659857 [GRB2] group (107659857 [GRB2], 107672145 [GRB2], 107672691 [GRB2], 107704009 [GRB2]); 107665787 [PTPN11] group (107665787 [PTPN11], 107673095 [PTPN11], 107687422 [PTPN11], 107704158 [PTPN11])
  107659857 [GRB2] group -> sos1 group
  107665787 [PTPN11] group -> 107659857 [GRB2] group
  rasa3/107694463 [RASA3] -| kras/107653435 [KRAS]/107675456 [KRAS]
  ppp2cab group (ppp2cab, ppp2cb, 107668574 [PPP2C], 107680607 [PPP2C], 107684868 [PPP2C], 107692973 [PPP2C]) dephosphorylates ksr2/107704958 [KSR2] and braf/107655608 [BRAF]
  ksr2/107704958 [KSR2] --- ywhaqa group
  107663665 [CNKSR2] group (107663665 [CNKSR2], 107669300 [CNKSR2], 107671348 [CNKSR2], 107672834 [CNKSR2], 107680385 [CNKSR2], 107700045 [CNKSR2]) -> braf/107655608 [BRAF]
  ipo7/107654340 [IPO7]/107694456 [IPO7] -> mapk1 group
  xpo1b/xpo1a/107689808 [XPO1] -| etv6
  siah1/107672262 [SIAH1] --- tbl1xr1 group (tbl1xr1, tbl1xr1b, 107656866 [TBL1], 107674543 [TBL1], 107679945 [TBL1], 107691248 [TBL1])
  siah1/107672262 [SIAH1] -> ube2d1a group (ube2d1a, ube2d3, ube2d4, 107654054 [UBE2D], 107660164 [UBE2D], 107667076 [UBE2D], 107671130 [UBE2D], 107677353 [UBE2D], 107677381 [UBE2D], 107680290 [UBE2D], 107695533 [UBE2D], 107697612 [UBE2D], 107698105 [UBE2D])
  si:ch73-340m8.2 group (si:ch73-340m8.2, 107656465 [FRK], 107670235 [FRK], 107692925 [FRK]) phosphorylates dok2 group (dok2, 107677976 [DOK2], 107684514 [DOK2], 107688562 [DOK2])
  107664192 [SRC]/107697882 [SRC] phosphorylates dok2 group
  tec phosphorylates dok2 group
  107692757 [RREB1] -| 107687249 [JUN]
  107687249 [JUN] => bmp4/107702232 [BMP4]; 107660748 [PFN] group (107660748 [PFN], 107671703 [PFN], 107679064 [PFN], 107681776 [PFN], 107694639 [PFN], 107701227 [PFN]); dusp10/107704023 [DUSP10]
  dusp10/107704023 [DUSP10] -| mapk10 group (mapk10, mapk8a, 107653969 [JNK], 107667593 [JNK], 107673832 [JNK], 107673914 [JNK], 107693656 [JNK], 107701924 [JNK]) (dephosphorylation)
  mapk10 group phosphorylates 107687249 [JUN]
  mapk10 group -| etv6 (phosphorylation)
  etv6 =| bmp4/107702232 [BMP4]; 107660748 [PFN] group; dusp10/107704023 [DUSP10]
  rac1b group (rac1b, 107664344 [RAC1], 107684746 [RAC1], 107695557 [RAC1]) -> tnikb group (tnikb, 107680235 [TNIK], 107685441 [TNIK], 107688496 [TNIK]); 107654958 [MAP3K9]
  tnikb group phosphorylates 107654958 [MAP3K9] and map3k7/107665363 [MAP3K7]
  tnikb group --- 107694091 [TRAF6]/107696643 [TRAF6]
  107694091 [TRAF6]/107696643 [TRAF6] --- map3k7/107665363 [MAP3K7]
  map3k7/107665363 [MAP3K7] phosphorylates 107676852 [MAP2K7]/107692141 [MAP2K7] and map2k4b/map2k4a
  map2k4b/map2k4a phosphorylates mapk10 group
  107676852 [MAP2K7]/107692141 [MAP2K7] phosphorylates mapk10 group
  107654958 [MAP3K9] phosphorylates 107676852 [MAP2K7]/107692141 [MAP2K7]
  ppm1bb group (ppm1bb, 107666482 [PPM1B], 107698745 [PPM1B], 107700122 [PPM1B]) -| 107654958 [MAP3K9]; map3k7/107665363 [MAP3K7] (dephosphorylation)
  cylda group (cylda, cyld3, 107655038 [CYLD], 107657079 [CYLD], 107692392 [CYLD], 107698139 [CYLD], 107704521 [CYLD]) -> 107694091 [TRAF6]/107696643 [TRAF6]
  tab2/107696859 [MAP3K7IP2] --- 107694091 [TRAF6]/107696643 [TRAF6]; map3k7/107665363 [MAP3K7]
  bmp4/107702232 [BMP4] -> 107667882 [BMPR1B]/107668636 [BMPR1B]/107704129 [BMPR1B]
  107667882 [BMPR1B]/107668636 [BMPR1B]/107704129 [BMPR1B] ..> mapk12b group (mapk12b, mapk14b, 107653398 [P38], 107656380 [P38], 107658737 [P38], 107658913 [P38], 107666627 [P38], 107668071 [P38], 107674288 [P38], 107678860 [P38], 107680431 [P38], 107681372 [P38])
  mapk12b group phosphorylates 107690382 [MEF2A]
  mapk12b group => 107663785 [TBX2] (indirect effect)
  107690382 [MEF2A] => 107693221 [SOD2]/107696109 [SOD2]

Genes:
  107654947: son of sevenless homolog 2-like isoform X1 [K03099]
  107665896: son of sevenless homolog 1-like [K03099]
  107683816: son of sevenless homolog 2-like [K03099]
  sos1 (107693017): LOW QUALITY PROTEIN: son of sevenless homolog 1 [K03099]
  107694091: TNF receptor-associated factor 6 [K03175; EC 2.3.2.27]
  107696643: TNF receptor-associated factor 6-like [K03175; EC 2.3.2.27]
  etv6 (107662240): transcription factor ETV6-like [K03211]
  107669512: ras GTPase-activating protein 1-like [K04352]
  107677280: epidermal growth factor receptor-like [K04361; EC 2.7.10.1]
  107681784: epidermal growth factor receptor-like isoform X1 [K04361; EC 2.7.10.1]
  107690979: melanoma receptor tyrosine-protein kinase-like [K04361; EC 2.7.10.1]
  107691124: epidermal growth factor receptor-like isoform X1 [K04361; EC 2.7.10.1]
  107659857: growth factor receptor-bound protein 2-like [K04364]
  107672145: growth factor receptor-bound protein 2-like [K04364]
  107672691: growth factor receptor-bound protein 2 [K04364]
  107704009: growth factor receptor-bound protein 2-like [K04364]
  107655608: serine/threonine-protein kinase B-raf [K04365; EC 2.7.11.1]
  braf (107694295): serine/threonine-protein kinase B-raf isoform X1 [K04365; EC 2.7.11.1]
  107672217: dual specificity mitogen-activated protein kinase kinase 1-like [K04368; EC 2.7.12.2]
  map2k1 (107686295): dual specificity mitogen-activated protein kinase kinase 1 [K04368; EC 2.7.12.2]
  107668740: mitogen-activated protein kinase 1-like [K04371; EC 2.7.11.24]
  107686994: mitogen-activated protein kinase 1-like [K04371; EC 2.7.11.24]
  107690275: mitogen-activated protein kinase 1-like [K04371; EC 2.7.11.24]
  mapk1 (107704570): mitogen-activated protein kinase 1 [K04371; EC 2.7.11.24]
  ppp2cab (107661685): serine/threonine-protein phosphatase 2A catalytic subunit alpha isoform [K04382; EC 3.1.3.16]
  ppp2cb (107665468): serine/threonine-protein phosphatase 2A catalytic subunit beta isoform [K04382; EC 3.1.3.16]
  107668574: serine/threonine-protein phosphatase 2A catalytic subunit alpha isoform-like [K04382; EC 3.1.3.16]
  107680607: serine/threonine-protein phosphatase 2A catalytic subunit alpha isoform-like [K04382; EC 3.1.3.16]
  107684868: serine/threonine-protein phosphatase 2A catalytic subunit beta isoform-like [K04382; EC 3.1.3.16]
  107692973: serine/threonine-protein phosphatase 2A catalytic subunit alpha isoform-like [K04382; EC 3.1.3.16]
  107664344: ras-related C3 botulinum toxin substrate 1-like [K04392]
  107684746: ras-related C3 botulinum toxin substrate 1-like [K04392]
  107695557: ras-related C3 botulinum toxin substrate 1-like [K04392]
  rac1b (107698781): ras-related C3 botulinum toxin substrate 1 [K04392]
  tab2 (107688309): TAK1-binding protein 2 [K04404]
  107696859: TAK1-binding protein 2 [K04404]
  107654958: mitogen-activated protein kinase kinase kinase 9-like [K04417; EC 2.7.11.25]
  map3k5 (107653159): mitogen-activated protein kinase kinase kinase 5-like [K04426; EC 2.7.11.25]
  107660504: mitogen-activated protein kinase kinase kinase 5-like isoform X1 [K04426; EC 2.7.11.25]
  107700717: mitogen-activated protein kinase kinase kinase 5-like isoform X1 [K04426; EC 2.7.11.25]
  107704978: mitogen-activated protein kinase kinase kinase 5-like isoform X1 [K04426; EC 2.7.11.25]
  107665363: mitogen-activated protein kinase kinase kinase 7-like isoform X1 [K04427; EC 2.7.11.25]
  map3k7 (107683934): mitogen-activated protein kinase kinase kinase 7-like isoform X1 [K04427; EC 2.7.11.25]
  107654971: mitogen-activated protein kinase kinase kinase 4-like isoform X1 [K04428; EC 2.7.11.25]
  107679660: mitogen-activated protein kinase kinase kinase 4-like isoform X1 [K04428; EC 2.7.11.25]
  map2k4b (107654000): dual specificity mitogen-activated protein kinase kinase 4 isoform X1 [K04430; EC 2.7.12.2]
  map2k4a (107695698): dual specificity mitogen-activated protein kinase kinase 4 isoform X1 [K04430; EC 2.7.12.2]
  107676852: dual specificity mitogen-activated protein kinase kinase 7-like isoform X1 [K04431; EC 2.7.12.2]
  107692141: dual specificity mitogen-activated protein kinase kinase 7-like isoform X1 [K04431; EC 2.7.12.2]
  107653969: mitogen-activated protein kinase 8 isoform X1 [K04440; EC 2.7.11.24]
  mapk10 (107662288): mitogen-activated protein kinase 10 isoform X1 [K04440; EC 2.7.11.24]
  107667593: mitogen-activated protein kinase 9-like isoform X1 [K04440; EC 2.7.11.24]
  mapk8a (107668799): mitogen-activated protein kinase 8B isoform X1 [K04440; EC 2.7.11.24]
  107673832: mitogen-activated protein kinase 9-like isoform X1 [K04440; EC 2.7.11.24]
  107673914: mitogen-activated protein kinase 8A isoform X1 [K04440; EC 2.7.11.24]
  107693656: mitogen-activated protein kinase 8B-like [K04440; EC 2.7.11.24]
  107701924: mitogen-activated protein kinase 10-like [K04440; EC 2.7.11.24]
  107653398: mitogen-activated protein kinase 13-like [K04441; EC 2.7.11.24]
  mapk12b (107656379): mitogen-activated protein kinase 12-like [K04441; EC 2.7.11.24]
  107656380: mitogen-activated protein kinase 11-like isoform X1 [K04441; EC 2.7.11.24]
  107658737: mitogen-activated protein kinase 12-like [K04441; EC 2.7.11.24]
  107658913: mitogen-activated protein kinase 11-like [K04441; EC 2.7.11.24]
  107666627: mitogen-activated protein kinase 14A-like [K04441; EC 2.7.11.24]
  107668071: mitogen-activated protein kinase 14A isoform X1 [K04441; EC 2.7.11.24]
  107674288: mitogen-activated protein kinase 13-like [K04441; EC 2.7.11.24]
  107678860: mitogen-activated protein kinase 14A-like isoform X1 [K04441; EC 2.7.11.24]
  107680431: mitogen-activated protein kinase 14B-like isoform X1 [K04441; EC 2.7.11.24]
  107681372: mitogen-activated protein kinase 14A-like [K04441; EC 2.7.11.24]
  mapk14b (107699338): mitogen-activated protein kinase 14B isoform X1 [K04441; EC 2.7.11.24]
  107687249: transcription factor AP-1-like isoform X1 [K04448]
  107666482: protein phosphatase 1B-like isoform X1 [K04461; EC 3.1.3.16]
  107698745: protein phosphatase 1B-like isoform X1 [K04461; EC 3.1.3.16]
  ppm1bb (107698817): protein phosphatase 1B-like isoform X1 [K04461; EC 3.1.3.16]
  107700122: protein phosphatase 1B-like [K04461; EC 3.1.3.16]
  107672262: E3 ubiquitin-protein ligase Siah1 [K04506; EC 2.3.2.27]
  siah1 (107686283): E3 ubiquitin-protein ligase Siah1 [K04506; EC 2.3.2.27]
  tbl1xr1 (107656066): F-box-like/WD repeat-containing protein TBL1XR1 [K04508]
  107656866: F-box-like/WD repeat-containing protein TBL1XR1 [K04508]
  107674543: F-box-like/WD repeat-containing protein TBL1XR1 [K04508]
  107679945: F-box-like/WD repeat-containing protein TBL1XR1-A isoform X1 [K04508]
  tbl1xr1b (107681789): F-box-like/WD repeat-containing protein TBL1XR1 isoform X1 [K04508]
  107691248: F-box-like/WD repeat-containing protein TBL1XR1 [K04508]
  107693221: superoxide dismutase [Mn], mitochondrial [K04564; EC 1.15.1.1]
  107696109: superoxide dismutase [Mn], mitochondrial-like isoform X1 [K04564; EC 1.15.1.1]
  bmp4 (107701526): bone morphogenetic protein 4-like [K04662]
  107702232: bone morphogenetic protein 4-like [K04662]
  107693086: proto-oncogene tyrosine-protein kinase ROS-like [K05088; EC 2.7.10.1]
  107664192: proto-oncogene tyrosine-protein kinase Src isoform X1 [K05704; EC 2.7.10.2]
  107697882: proto-oncogene tyrosine-protein kinase Src-like [K05704; EC 2.7.10.2]
  107660748: profilin-1-like [K05759]
  107671703: profilin-2-like isoform X1 [K05759]
  107679064: profilin-2-like [K05759]
  107681776: profilin-2-like isoform X1 [K05759]
  107694639: profilin-1-like [K05759]
  107701227: profilin-2-like isoform X1 [K05759]
  shc1 (107673667): SHC-transforming protein 1 [K06279]
  107677023: SHC-transforming protein 1 [K06279]
  107654054: ubiquitin-conjugating enzyme E2 D4-like isoform X1 [K06689; EC 2.3.2.23]
  107660164: ubiquitin-conjugating enzyme E2 D2-like [K06689; EC 2.3.2.23]
  ube2d1a (107663272): ubiquitin-conjugating enzyme E2 D4-like [K06689; EC 2.3.2.23]
  ube2d3 (107666513): ubiquitin-conjugating enzyme E2 D2 isoform X1 [K06689; EC 2.3.2.23]
  107667076: ubiquitin-conjugating enzyme E2 D2-like isoform X1 [K06689; EC 2.3.2.23]
  107671130: ubiquitin-conjugating enzyme E2 D4-like [K06689; EC 2.3.2.23]
  107677353: ubiquitin-conjugating enzyme E2 D2-like [K06689; EC 2.3.2.23]
  107677381: ubiquitin-conjugating enzyme E2 D2-like [K06689; EC 2.3.2.23]
  ube2d4 (107678444): ubiquitin-conjugating enzyme E2 D4 [K06689; EC 2.3.2.23]
  107680290: ubiquitin-conjugating enzyme E2 D2-like [K06689; EC 2.3.2.23]
  107695533: ubiquitin-conjugating enzyme E2 D4-like [K06689; EC 2.3.2.23]
  107697612: ubiquitin-conjugating enzyme E2 D2-like isoform X1 [K06689; EC 2.3.2.23]
  107698105: ubiquitin-conjugating enzyme E2 D4 [K06689; EC 2.3.2.23]
  107665787: tyrosine-protein phosphatase non-receptor type 11 [K07293; EC 3.1.3.48]
  107673095: tyrosine-protein phosphatase non-receptor type 11-like isoform X1 [K07293; EC 3.1.3.48]
  107687422: tyrosine-protein phosphatase non-receptor type 11-like isoform X1 [K07293; EC 3.1.3.48]
  107704158: tyrosine-protein phosphatase non-receptor type 11-like [K07293; EC 3.1.3.48]
  tec (107687491): tyrosine-protein kinase Tec [K07364; EC 2.7.10.2]
  107653435: GTPase HRas-like [K07827]
  kras (107675271): ras-like protein isoform X1 [K07827]
  107675456: ras-like protein isoform X1 [K07827]
  nr2e1 (107679496): nuclear receptor subfamily 2 group E member 1 [K08545]
  107696079: nuclear receptor subfamily 2 group E member 1 [K08545]
  107655038: ubiquitin carboxyl-terminal hydrolase CYLD-like isoform X1 [K08601; EC 3.4.19.12]
  107657079: ubiquitin carboxyl-terminal hydrolase CYLD-like [K08601; EC 3.4.19.12]
  107692392: ubiquitin carboxyl-terminal hydrolase CYLD-like isoform X1 [K08601; EC 3.4.19.12]
  cylda (107696705): ubiquitin carboxyl-terminal hydrolase CYLD isoform X1 [K08601; EC 3.4.19.12]
  cyld3 (107698133): ubiquitin carboxyl-terminal hydrolase CYLD-like [K08601; EC 3.4.19.12]
  107698139: ubiquitin carboxyl-terminal hydrolase CYLD-like [K08601; EC 3.4.19.12]
  107704521: ubiquitin carboxyl-terminal hydrolase CYLD-like [K08601; EC 3.4.19.12]
  tnikb (107663657): TRAF2 and NCK-interacting protein kinase-like [K08840; EC 2.7.11.1]
  107680235: TRAF2 and NCK-interacting protein kinase-like [K08840; EC 2.7.11.1]
  107685441: TRAF2 and NCK-interacting protein kinase-like isoform X1 [K08840; EC 2.7.11.1]
  107688496: TRAF2 and NCK-interacting protein kinase-like isoform X1 [K08840; EC 2.7.11.1]
  si:ch73-340m8.2 (107654142): tyrosine-protein kinase Blk [K08892; EC 2.7.10.2]
  107656465: tyrosine-protein kinase FRK-like [K08892; EC 2.7.10.2]
  107670235: tyrosine-protein kinase SRK2-like [K08892; EC 2.7.10.2]
  107692925: tyrosine-protein kinase SRK3-like [K08892; EC 2.7.10.2]
  107690382: myocyte-specific enhancer factor 2A-like isoform X1 [K09260]
  107663785: T-box transcription factor TBX2b-like isoform X1 [K10176]
  rasa3 (107665824): Ras GTPase-activating protein 3 [K12380]
  107694463: Ras GTPase-activating protein 3 [K12380]
  107662471: dual oxidase 1-like [K13411; EC 1.6.3.1, 1.11.1.-]
  107688941: dual oxidase 1-like [K13411; EC 1.6.3.1, 1.11.1.-]
  107667882: bone morphogenetic protein receptor type-1B-like [K13578; EC 2.7.11.30]
  107668636: bone morphogenetic protein receptor type-1B-like [K13578; EC 2.7.11.30]
  107704129: bone morphogenetic protein receptor type-1B-like [K13578; EC 2.7.11.30]
  xpo1b (107670850): exportin-1 [K14290]
  107689808: exportin-1-like isoform X1 [K14290]
  xpo1a (107703835): exportin-1-like [K14290]
  107657663: 14-3-3 protein beta/alpha-A-like [K16197]
  107666107: 14-3-3 protein beta/alpha-A [K16197]
  ywhaqa (107668239): 14-3-3 protein zeta/delta-like [K16197]
  107672854: 14-3-3 protein beta/alpha-A-like [K16197]
  107674035: 14-3-3 protein zeta/delta-like [K16197]
  ywhabb (107691552): 14-3-3 protein beta/alpha-B isoform X1 [K16197]
  107693242: 14-3-3 protein beta/alpha-1-like [K16197]
  107696406: 14-3-3 protein beta/alpha-A-like [K16197]
  ywhaqb (107697768): 14-3-3 protein beta/alpha-like [K16197]
  107698656: 14-3-3 protein zeta-like [K16197]
  ywhabl (107699522): 14-3-3 protein beta/alpha-A-like [K16197]
  107702878: 14-3-3 protein beta/alpha-B-like isoform X1 [K16197]
  107663665: connector enhancer of kinase suppressor of ras 2-like isoform X1 [K17536]
  107669300: connector enhancer of kinase suppressor of ras 2-like [K17536]
  107671348: connector enhancer of kinase suppressor of ras 2-like isoform X1 [K17536]
  107672834: connector enhancer of kinase suppressor of ras 2-like [K17536]
  107680385: connector enhancer of kinase suppressor of ras 2-like isoform X1 [K17536]
  107700045: connector enhancer of kinase suppressor of ras 2-like isoform X1 [K17536]
  ksr2 (107668752): kinase suppressor of Ras 2 [K18529; EC 2.7.11.1]
  107704958: kinase suppressor of Ras 2-like [K18529; EC 2.7.11.1]
  107692757: ras-responsive element-binding protein 1-like isoform X1 [K20210]
  107657216: prospero homeobox protein 1-like [K20211]
  dusp10 (107669420): dual specificity protein phosphatase 10 [K20216; EC 3.1.3.16, 3.1.3.48]
  107704023: dual specificity protein phosphatase 10-like [K20216; EC 3.1.3.16, 3.1.3.48]
  107654340: importin-7-like [K20223]
  ipo7 (107686812): importin-7 [K20223]
  107694456: importin-7-like [K20223]
  107665116: protein capicua homolog [K20225]
  107677976: docking protein 3-like [K20234]
  107684514: docking protein 2-like [K20234]
  dok2 (107687965): docking protein 2-like [K20234]
  107688562: uncharacterized protein LOC107688562 [K20234]
